Clostridium botulinum CDC_1436
==============================

Carbohydrate-active enzymes of this genome, by CAZy family (locus or protein name [GenBank protein]).
Taxonomy ID: 1408283
Lineage: cellular organisms; Bacteria; Bacillati; Bacillota; Clostridia; Eubacteriales; Clostridiaceae; Clostridium; Clostridium botulinum group; Clostridium botulinum
Glycoside Hydrolases (GH) in 28 proteins; GlycosylTransferases (GT) in 42 proteins; Carbohydrate Esterases (CE) in 7 proteins; Carbohydrate-Binding Modules (CBM) in 10 proteins

GH1
  T259_1262 (fragment) [AJE09334.1]
  T259_1263 (fragment) [AJE09917.1]
  T259_3187 [AJE10781.1]
GH4
  T259_86 (MalH) [AJE09859.1]
  T259_74 (MalH) [AJE12234.1]
  T259_735 [AJE12328.1]
  T259_96 (PagL) [AJE12428.1]
GH13
  T259_2738 (GsJ) [AJE10133.1]
  T259_2428 (TreC) [AJE10559.1]
GH14+CBM20
  T259_3186 (SpoII) [AJE09694.1]
GH18
  T259_1292 [AJE09419.1]
  T259_3622 [AJE09609.1]
GH18+CBM12
  T259_2818 [AJE12463.1]
GH18+CBM5+CBM5
  T259_3300 [AJE11714.1]
GH23
  T259_1094 [AJE09946.1]
  T259_823 [AJE10373.1]
GH25
  T259_4244 [AJE13220.1]
GH30
  T259_3189 [AJE12191.1]
GH73
  T259_2650 [AJE10714.1]
  T259_988 [AJE12957.1]
GH113
  T259_3085 [AJE11916.1]
GH170
  T259_3037 [AJE09563.1]
  T259_741 [AJE12895.1]
GHnc
  T259_990 [AJE10248.1]
  T259_2990 [AJE12803.1]
GT2
  T259_1413 [AJE11897.1]
  T259_2367 [AJE09671.1]
  T259_1415 [AJE09769.1]
  T259_1398 [AJE09978.1]
  T259_3088 [AJE10604.1]
  T259_1583 [AJE10706.1]
  T259_2619 [AJE10738.1]
  T259_1417 [AJE10835.1]
  T259_66 [AJE11174.1]
  T259_1395 [AJE11232.1]
  T259_973 [AJE11477.1]
  T259_1414 [AJE11782.1]
  T259_2364 [AJE11911.1]
  T259_2368 [AJE12282.1]
  T259_1505 [AJE12780.1]
  T259_2341 [AJE12825.1]
GT2+GT4
  T259_2340 [AJE10498.1]
GT4
  T259_1423 [AJE09570.1]
  T259_475 [AJE09684.1]
  T259_999 [AJE10620.1]
  T259_1001 [AJE10679.1]
  T259_264 [AJE11291.1]
  T259_269 [AJE11692.1]
  T259_1004 [AJE12198.1]
  T259_1003 [AJE12822.1]
  T259_1416 [AJE12057.1]
GT26
  T259_1008 [AJE11296.1]
GT28
  T259_1363 (MurG) [AJE12117.1]
  T259_251 [AJE12400.1]
GT51
  T259_1017 [AJE10111.1]
GT84+GH189+GH94
  T259_763 [AJE12415.1]
GT111
  T259_1435 [AJE12345.1]
GT119
  T259_2878 (FtsW) [AJE09487.1]
  T259_1110 (MrdB) [AJE10508.1]
  T259_3717 (MrdB) [AJE11682.1]
  T259_695 [AJE10441.1]
GT121
  T259_1002 [AJE10797.1]
GT132
  T259_997 [AJE10505.1]
GTnc
  T259_1438 [AJE09384.1]
  T259_1421 [AJE11800.1]
  T259_998 [AJE11187.1]
CE4
  T259_150 [AJE10415.1]
  T259_937 (PdaB) [AJE10546.1]
  T259_1323 [AJE11001.1]
  T259_1346 [AJE11758.1]
  T259_1009 (PdaA) [AJE12107.1]
  T259_12 [AJE12479.1]
CE9
  T259_1290 (NagA) [AJE12672.1]
CBM5
  T259_2330 [AJE09992.1]
CBM12
  T259_2459 [AJE10926.1]
CBM13+CBM13
  T259_4129 [AJE13383.1]
CBM50
  T259_2661 (SafA) [AJE09735.1]
  T259_3010 [AJE10549.1]
  T259_260 [AJE12880.1]
CBM50+CBM50+GH18
  T259_3178 [AJE09363.1]